Siroheme biosynthesis in Alkalilimnicola ehrlichii

Class: Porphyrin-containing compound metabolism. Proteins placed by automatic annotation (unreviewed entries).

Other members. Genes: CAL65_05865 (A0A3E0X1P3)
